RNA processing > pre-mRNA splicing > spliceosome assembly and disassembly > Intron-Lariat Spliceosome (ILS) complex
Lonicera japonica, MapMan bin assignment (PLAZA 5.0)

Identifier: 16.2.7.3
Parent bin: RNA processing > pre-mRNA splicing > spliceosome assembly and disassembly
Child terms with annotated genes: RNA processing > pre-mRNA splicing > spliceosome assembly and disassembly > Intron-Lariat Spliceosome (ILS) complex > component ILP1 (1); RNA processing > pre-mRNA splicing > spliceosome assembly and disassembly > Intron-Lariat Spliceosome (ILS) complex > component STIPL (7); RNA processing > pre-mRNA splicing > spliceosome assembly and disassembly > Intron-Lariat Spliceosome (ILS) complex > helicase component Prp43 (1)

RNA processing > pre-mRNA splicing > spliceosome assembly and disassembly > Intron-Lariat Spliceosome (ILS) complex > component ILP1 (1):
- Lj6A766T32

RNA processing > pre-mRNA splicing > spliceosome assembly and disassembly > Intron-Lariat Spliceosome (ILS) complex > component STIPL (7):
- Lj9C24T10
- Lj9A25T22
- Lj5P331T27
- Lj5P331T31
- Lj9C25T5
- Lju926C12T4
- Lj9P219T21

RNA processing > pre-mRNA splicing > spliceosome assembly and disassembly > Intron-Lariat Spliceosome (ILS) complex > helicase component Prp43 (1):
- Lj8C411G3
